Organism: Ricinus communis
Source: CastorbeanCyc enzyme list, placed on PMN pathways by enzyme name (computationally predicted pathway/genome database)

Steps:
1. 5 H+ [in] + NADH [in] + a ubiquinone <=> 4 H+ [out] + NAD+ [in] + a ubiquinol (EC 7.1.1.2; location: inner membrane (sensu Gram-negative Bacteria))
   enzyme: NADH:ubiquinone oxidoreductase, encoded by 29903.T000002, 29917.T000025, 29933.T000048, 29983.T000168, 29983.T000169, 30055.T000103, 29681.T000066
   enzyme: NADH:ubiquinone oxidoreductase (H+-transporting), encoded by 43718.T000001, 45070.T000002, 27810.T000039, 45457.T000001, 48739.T000003, 48739.T000007, 27955.T000007, 50236.T00001, 27956.T000009, 52283.T000002, 53582.T000002, 55768.T000005, 28207.T000005, 56774.T000002, 57154.T000001, 57154.T000002, 29929.T000155, 57925.T000001, 29929.T000194, 29943.T000019, 29965.T000002, 29986.T000027, 30024.T000025, 30033.T000001, 30055.T000044, 30073.T000053, 29070.T000008, 30106.T000035, 30131.T000192, 30131.T000313, 30131.T000334, 30131.T000335, 30131.T000336, 29579.T000005, 29579.T000013, 29637.T000006, 30147.T000753, 29661.T000029, 30155.T000017, 29694.T000001, 30169.T000357, 30170.T000018, 29725.T000001, 30170.T000477, 30170.T000478, 30183.T000007, 30184.T000006, 30185.T000001, 30185.T000007, 30185.T000018, 29760.T000009, 30190.T000134, 29780.T000056, 29794.T000042, 30692.T000001, 29868.T000001, 29883.T000044, 37353.T000002, 37640.T000002, 37812.T000005, 29889.T000065, 39948.T000003, 41083.T000001, 42076.T000008, 42816.T000001
2. a ubiquinol + 2 oxidized c-type cytochrome [out] => 2 H+ [out] + a ubiquinone + 2 reduced c-type cytochrome [out] (EC 7.1.1.8)
   enzyme: ubiquinol-cytochrome C oxidoreductase, encoded by 44144.T000003, 45011.T000003, 28753.T000003, 29630.T000033, 30190.T000211, 29841.T000053, 34269.T000001
3. dioxygen [in] + 8 H+ [in] + 4 reduced c-type cytochrome [out] => 4 H+ [out] + 2 H2O [in] + 4 oxidized c-type cytochrome [out] (EC 7.1.1.9)
   enzyme: cytochrome c oxidase, encoded by 27810.T000041, 27828.T000003, 27837.T000009, 46574.T000005, 46608.T000002, 48562.T000001, 29912.T000118, 29912.T000178, 28098.T000005, 28124.T000012, 55768.T000004, 28256.T000010, 58083.T000006, 28331.T000002, 28331.T000003, 28350.T000005, 28357.T000002, 29938.T000011, 29938.T000016, 29938.T000017, 29938.T000019, 29950.T000053, 29957.T000038, 29970.T000035, 28619.T000003, 28629.T000011, 28637.T000005, 28644.T000027, 28644.T000029, 28649.T000002, 28657.T000025, 30008.T000021, 30008.T000025, 28672.T000004, 30010.T000030, 28694.T000009, 30024.T000055, 30055.T000100, 30055.T000101, 30059.T000009, 28842.T000010, 30063.T000044, 28859.T000006, 28962.T000015, 30074.T000083, 30075.T000028, 30076.T000220, 29093.T000002, 30115.T000001, 30128.T000048, 30128.T000236, 30128.T000357, 30128.T000381, 30128.T000509, 30129.T000010, 30131.T000060, 30131.T000079, 29491.T000003, 29491.T000004, 30131.T000304, 29584.T000013, 30138.T000056, 29615.T000005, 30138.T000211, 30138.T000230, 30138.T000244, 29628.T000013, 29628.T000019, 29596.T000008, 30146.T000092, 30146.T000139, 29597.T000005, 29631.T000019, 30147.T000024, 29598.T000022, 29598.T000026, 29634.T000056, 30147.T000138, 30147.T000159, 29634.T000066, 30147.T000213, 29635.T000009, 29635.T000014, 29646.T000044, 30147.T000399, 30147.T000427, 29647.T000056, 30147.T000471, 29648.T000021, 29648.T000022, 30147.T000594, 30147.T000656, 30147.T000659, 30147.T000671, 30147.T000783, 30148.T000034, 29676.T000033, 29676.T000054, 29676.T000088, 30155.T000047, 30157.T000006, 29681.T000037, 30162.T000039, 29685.T000010, 29685.T000022, 30169.T000094, 30169.T000332, 30169.T000356, 29724.T000022, 29726.T000020, 29726.T000082, 29726.T000132, 29729.T000059, 30170.T000647, 29729.T000105, 30170.T000720, 29736.T000016, 29736.T000040, 29736.T000055, 30174.T000022, 30174.T000027, 30174.T000163, 29742.T000004, 30174.T000451, 30174.T000458, 29742.T000079, 30174.T000538, 30174.T000547, 30178.T000031, 29751.T000079, 29751.T000108, 29751.T000112, 29756.T000029, 29757.T000006, 29760.T000008, 29761.T000012, 29761.T000017, 29761.T000024, 29763.T000006, 30190.T000170, 29769.T000006, 29769.T000017, 29785.T000019, 30190.T000495, 30202.T000017, 30204.T000002, 30204.T000068, 29794.T000168, 29794.T000169, 29799.T000028, 29801.T000138, 29805.T000048, 29805.T000050, 29806.T000005, 29807.T000014, 29807.T000018, 29813.T000004, 29813.T000045, 29820.T000057, 29822.T000129, 29830.T000009, 29841.T000061, 29841.T000124, 29841.T000153, 29844.T000022, 29848.T000083, 29848.T000200, 29851.T000057, 29869.T000008, 29869.T000019, 29869.T000020, 29883.T000017, 27538.T000009, 29889.T000161, 29900.T000049
4. a ubiquinone + succinate [in] => a ubiquinol + fumarate [in] (EC 1.3.5.1; location: inner membrane (sensu Gram-negative Bacteria))
   enzyme: succinate:quinone oxidoreductase, encoded by 30147.T000272, 29854.T000031

Genes (256): 29903.T000002, 43718.T000001, 45070.T000002, 27810.T000039, 45457.T000001, 48739.T000003, 48739.T000007, 27955.T000007, 50236.T00001, 27956.T000009, 52283.T000002, 53582.T000002, 29917.T000025, 55768.T000005, 28207.T000005, 56774.T000002, 57154.T000001, 57154.T000002, 29929.T000155, 57925.T000001, 29929.T000194, 29933.T000048, 29943.T000019, 29965.T000002, 29983.T000168, 29983.T000169, 29986.T000027, 30024.T000025, 30033.T000001, 30055.T000044, 30055.T000103, 30073.T000053, 29070.T000008, 30106.T000035, 30131.T000192, 30131.T000313, 30131.T000334, 30131.T000335, 30131.T000336, 29579.T000005, 29579.T000013, 29637.T000006, 30147.T000753, 29661.T000029, 30155.T000017, 29681.T000066, 29694.T000001, 30169.T000357, 30170.T000018, 29725.T000001, 30170.T000477, 30170.T000478, 30183.T000007, 30184.T000006, 30185.T000001, 30185.T000007, 30185.T000018, 29760.T000009, 30190.T000134, 29780.T000056, 29794.T000042, 30692.T000001, 29868.T000001, 29883.T000044, 37353.T000002, 37640.T000002, 37812.T000005, 29889.T000065, 39948.T000003, 41083.T000001, 42076.T000008, 42816.T000001, 44144.T000003, 45011.T000003, 28753.T000003, 29630.T000033, 30190.T000211, 29841.T000053, 34269.T000001, 27810.T000041, 27828.T000003, 27837.T000009, 46574.T000005, 46608.T000002, 48562.T000001, 29912.T000118, 29912.T000178, 28098.T000005, 28124.T000012, 55768.T000004, 28256.T000010, 58083.T000006, 28331.T000002, 28331.T000003, 28350.T000005, 28357.T000002, 29938.T000011, 29938.T000016, 29938.T000017, 29938.T000019, 29950.T000053, 29957.T000038, 29970.T000035, 28619.T000003, 28629.T000011, 28637.T000005, 28644.T000027, 28644.T000029, 28649.T000002, 28657.T000025, 30008.T000021, 30008.T000025, 28672.T000004, 30010.T000030, 28694.T000009, 30024.T000055, 30055.T000100, 30055.T000101, 30059.T000009, 28842.T000010, 30063.T000044, 28859.T000006, 28962.T000015, 30074.T000083, 30075.T000028, 30076.T000220, 29093.T000002, 30115.T000001, 30128.T000048, 30128.T000236, 30128.T000357, 30128.T000381, 30128.T000509, 30129.T000010, 30131.T000060, 30131.T000079, 29491.T000003, 29491.T000004, 30131.T000304, 29584.T000013, 30138.T000056, 29615.T000005, 30138.T000211, 30138.T000230, 30138.T000244, 29628.T000013, 29628.T000019, 29596.T000008, 30146.T000092, 30146.T000139, 29597.T000005, 29631.T000019, 30147.T000024, 29598.T000022, 29598.T000026, 29634.T000056, 30147.T000138, 30147.T000159, 29634.T000066, 30147.T000213, 29635.T000009, 29635.T000014, 29646.T000044, 30147.T000399, 30147.T000427, 29647.T000056, 30147.T000471, 29648.T000021, 29648.T000022, 30147.T000594, 30147.T000656, 30147.T000659, 30147.T000671, 30147.T000783, 30148.T000034, 29676.T000033, 29676.T000054, 29676.T000088, 30155.T000047, 30157.T000006, 29681.T000037, 30162.T000039, 29685.T000010, 29685.T000022, 30169.T000094, 30169.T000332, 30169.T000356, 29724.T000022, 29726.T000020, 29726.T000082, 29726.T000132, 29729.T000059, 30170.T000647, 29729.T000105, 30170.T000720, 29736.T000016, 29736.T000040, 29736.T000055, 30174.T000022, 30174.T000027, 30174.T000163, 29742.T000004, 30174.T000451, 30174.T000458, 29742.T000079, 30174.T000538, 30174.T000547, 30178.T000031, 29751.T000079, 29751.T000108, 29751.T000112, 29756.T000029, 29757.T000006, 29760.T000008, 29761.T000012, 29761.T000017, 29761.T000024, 29763.T000006, 30190.T000170, 29769.T000006, 29769.T000017, 29785.T000019, 30190.T000495, 30202.T000017, 30204.T000002, 30204.T000068, 29794.T000168, 29794.T000169, 29799.T000028, 29801.T000138, 29805.T000048, 29805.T000050, 29806.T000005, 29807.T000014, 29807.T000018, 29813.T000004, 29813.T000045, 29820.T000057, 29822.T000129, 29830.T000009, 29841.T000061, 29841.T000124, 29841.T000153, 29844.T000022, 29848.T000083, 29848.T000200, 29851.T000057, 29869.T000008, 29869.T000019, 29869.T000020, 29883.T000017, 27538.T000009, 29889.T000161, 29900.T000049, 30147.T000272, 29854.T000031

The pathway described above is: aerobic respiration I (cytochrome c)

Identifier: PWY-3781
Pathway class: Aerobic Respiration; Electron Transfer Chains
Evidence in the reference record: computational

Summary (from the reference record of this pathway):
NADH and FADH2 are formed in the glycolytic and TCA cycles. Each of these energy-rich molecules has a pair of electrons with high transfer potential. The free energy liberated during transfer of those electrons can be used for synthesizing ATP. This electron transfer is performed by a series of four large electron carriers complexes also known as complex I-IV (electron transport chain or respiratory chain), present in the inner mitochondrial membrane. These complexes facilitate the passage of electrons from lower to higher redox potentials. Of those complexes, complex I and II are involved in the oxidation of NADH and FADH2. The flow of electrons resulting from this oxidation causes protons to be pumped from the matrix side to the intermembrane space. This flow generates a proton-motive force composed of a pH gradient and a membrane potential. Those protons flow back into the matrix through various routes. Particularly, protons flow back through the ATP-synthesizing complex embedded in the mitochondrial membrane leading to the synthesis of ATP. Aerobic respiration combines the transport of electrons resulting from the oxidation of NADH and FADH2, paralleled with the creation of a proton gradient and accompanying membrane potential, leading to the synthesis of ATP.
